Organism: Cohnella zeiphila. Proteins placed by automatic annotation (unreviewed entries).

Sub-pathway: D-ribose 5-phosphate from beta-D-ribopyranose
Step 2 of 2: ribokinase (EC 2.7.1.15). Genes: rbsK (H7C18_33940, A0A7X0VZU4)
  D-ribose + ATP = D-ribose 5-phosphate + ADP + H(+) [RHEA:13697]

Pathway: D-ribose degradation (carbohydrate metabolism) in Cohnella zeiphila.
